Organism: Cryobacterium ruanii. Proteins placed by automatic annotation (unreviewed entries).

Member: glycine hydroxymethyltransferase (EC 2.1.2.1). Genes: glyA (E3T47_06445, A0A4R9APC2)
  (6R)-5,10-methylene-5,6,7,8-tetrahydrofolate + glycine + H2O = (6S)-5,6,7,8-tetrahydrofolate + L-serine [RHEA:15481]
Member: methylenetetrahydrofolate reductase (NADH) (EC 1.5.1.54); methylenetetrahydrofolate reductase [NAD(P)H] (EC 1.5.1.20). Genes: E3T47_14370 (A0A4R9AJZ4)
  (6S)-5-methyl-5,6,7,8-tetrahydrofolate + NAD(+) = (6R)-5,10-methylene-5,6,7,8-tetrahydrofolate + NADH + H(+) [RHEA:19821]
Member: methylenetetrahydrofolate dehydrogenase (NADP(+)) (EC 1.5.1.5); methenyltetrahydrofolate cyclohydrolase (EC 3.5.4.9). Genes: folD (E3T47_06440, A0A4R9AP27)
  (6R)-5,10-methylene-5,6,7,8-tetrahydrofolate + NADP(+) = (6R)-5,10-methenyltetrahydrofolate + NADPH [RHEA:22812]
  (6R)-5,10-methenyltetrahydrofolate + H2O = (6R)-10-formyltetrahydrofolate + H(+) [RHEA:23700]

Pathway: tetrahydrofolate interconversion (one-carbon metabolism) in Cryobacterium ruanii.
